One subsystem of EMBL GEMs Lacinutrix himadriensis E4 9a, a genome-scale metabolic model of Lacinutrix himadriensis E4 9a: 5 reactions and 2 genes.
The model file names no subsystems; reactions are grouped by the subsystem or pathway that their identifiers have in BiGG, VMH, KEGG or MetaCyc, so a group may be only a fragment of its pathway.

1. Allantoinase, EC 3.5.2.5
   Allantoin + H2O => Allantoate + H+  (cytosol)
   Genes: WP_055442703.1

2. Carboxylic acid dissociation
   CO2 + H2O <=> Carbonic acid  (cytosol)
   Genes: WP_055444378.1

3. Nitrate reductase (Ubiquinol-8)
   Ubiquinol-8 [cytosol] + Nitrate [periplasm] => Ubiquinone-8 [cytosol] + H2O [periplasm] + Nitrite [periplasm]

4. Nitrite Reductase (Ubiquinole-8, periplasm)
   3 Ubiquinol-8 [cytosol] + 2 H+ [periplasm] + Nitrite [periplasm] => 3 Ubiquinone-8 [cytosol] + 2 H2O [periplasm] + Ammonium [periplasm]

5. Ureidoglycolate hydrolase, EC 3.5.3.19
   2 H+ + H2O + (-)-Ureidoglycolate => CO2 + Glyoxylate + 2 Ammonium  (cytosol)

Genes: WP_055442703.1, WP_055444378.1

Subsystem: Nitrogen metabolism